Organism: Oryza brachyantha
Source: MapMan bin assignment (PLAZA 5.0)

Genes assigned to this bin (1):
- LOC102713916 (ATP synthase subunit O, mitochondrial)

MapMan bin: Cellular respiration > oxidative phosphorylation > ATP synthase complex > peripheral MF1 subcomplex > subunit delta/OSCP
Identifier: 2.4.6.2.4
Parent bin: Cellular respiration > oxidative phosphorylation > ATP synthase complex > peripheral MF1 subcomplex
